Organism: Bifidobacterium anseris. Proteins placed by automatic annotation (unreviewed entries).

Sub-pathway: XMP from xanthine
Step 1 of 1: xanthine phosphoribosyltransferase (EC 2.4.2.22). Genes: xpt (CGZ88_0498, A0A2N5J2A9)
  XMP + diphosphate = xanthine + 5-phospho-alpha-D-ribose 1-diphosphate [RHEA:10800]

Pathway: XMP biosynthesis via salvage pathway (purine metabolism) in Bifidobacterium anseris.
